MapMan bin: Coenzyme metabolism > NAD/NADP biosynthesis > de-novo pathway > quinolinate synthase
Species: Chara braunii
Database: MapMan bin assignment (PLAZA 5.0)
Identifier: 7.9.1.2
Parent bin: Coenzyme metabolism > NAD/NADP biosynthesis > de-novo pathway

Genes assigned to this bin (2):
- CBR_g50939
- CBR_g20372
